Protoporphyrin-IX biosynthesis in Taeniopygia guttata

Class: Porphyrin-containing compound metabolism. Proteins placed by automatic annotation (unreviewed entries).

Sub-pathway: 5-aminolevulinate from glycine
Step 1 of 1: 5-aminolevulinate synthase (EC 2.3.1.37). Genes: ALAS1 (H0Z6Q5), ENSTGUG00000025544.1 (A0A674H656)
  succinyl-CoA + glycine + H(+) = 5-aminolevulinate + CO2 + CoA [RHEA:12921]

Sub-pathway: coproporphyrinogen-III from 5-aminolevulinate
Step 1 of 4: porphobilinogen synthase (EC 4.2.1.24). Genes: ENSTGUG00000024926.1 (A0A674GJU6)
  2 5-aminolevulinate = porphobilinogen + 2 H2O + H(+) [RHEA:24064]
Step 2 of 4: hydroxymethylbilane synthase (EC 2.5.1.61). Genes: HMBS (H0YP17)
  4 porphobilinogen + H2O = hydroxymethylbilane + 4 NH4(+) [RHEA:13185]
Step 3 of 4: uroporphyrinogen-III synthase (EC 4.2.1.75). Genes: UROS (H0ZML1)
  hydroxymethylbilane = uroporphyrinogen III + H2O [RHEA:18965]
Step 4 of 4: uroporphyrinogen decarboxylase (EC 4.1.1.37). Genes: UROD (H0ZBY5)
  uroporphyrinogen III + 4 H(+) = coproporphyrinogen III + 4 CO2 [RHEA:19865]
  uroporphyrinogen I + 4 H(+) = coproporphyrinogen I + 4 CO2 [RHEA:31239]

Sub-pathway: protoporphyrinogen-IX from coproporphyrinogen-III (O2 route)
Step 1 of 1: coproporphyrinogen oxidase (EC 1.3.3.3). Genes: CPOX (H0ZT91)
  coproporphyrinogen III + O2 + 2 H(+) = protoporphyrinogen IX + 2 CO2 + 2 H2O [RHEA:18257]

Sub-pathway: protoporphyrin-IX from protoporphyrinogen-IX
Step 1 of 1: protoporphyrinogen oxidase (EC 1.3.3.4). Genes: ENSTGUG00000024371.1 (A0A674GF23)
  protoporphyrinogen IX + 3 O2 = protoporphyrin IX + 3 H2O2 [RHEA:25576]
